Pantothenate and CoA biosynthesis - Snodgrassella communis
KEGG pathway scom00770
Organism: Snodgrassella communis (Prokaryotes > Bacteria > Betaproteobacteria > Snodgrassella)
Projected from a reference pathway through KEGG orthologs, so not all of it need apply to this organism.
Only part of this genome's gene assignments is listed here.
Class: Metabolism > Metabolism of cofactors and vitamins

[Coenzyme A biosynthesis, pantothenate => CoA (module M00120, complete in this genome)]
1. Pantothenate => D-4'-Phosphopantothenate. ATP + Pantothenate <=> ADP + D-4'-Phosphopantothenate (R03018, EC 2.7.1.33). Catalysed by biotin---[acetyl-CoA-carboxylase] ligase / type III pantothenate kinase: PYG29_00710.
2. D-4'-Phosphopantothenate => (R)-4'-Phosphopantothenoyl-L-cysteine. CTP + D-4'-Phosphopantothenate + L-Cysteine <=> CMP + Diphosphate + (R)-4'-Phosphopantothenoyl-L-cysteine (R04231, EC 6.3.2.5). Catalysed by phosphopantothenoylcysteine decarboxylase / phosphopantothenate---cysteine ligase: coaBC (PYG29_09225).
3. (R)-4'-Phosphopantothenoyl-L-cysteine => Pantetheine 4'-phosphate. (R)-4'-Phosphopantothenoyl-L-cysteine <=> Pantetheine 4'-phosphate + CO2 (R03269, EC 4.1.1.36). Catalysed by phosphopantothenoylcysteine decarboxylase / phosphopantothenate---cysteine ligase: coaBC.
4. Pantetheine 4'-phosphate <=> Dephospho-CoA. ATP + Pantetheine 4'-phosphate <=> Diphosphate + Dephospho-CoA (R03035, EC 2.7.7.3). Catalysed by pantetheine-phosphate adenylyltransferase: coaD (PYG29_08610).
5. Dephospho-CoA => CoA. ATP + Dephospho-CoA <=> ADP + CoA (R00130, EC 2.7.1.24). Catalysed by dephospho-CoA kinase: coaE (PYG29_01655).

[Pantothenate biosynthesis, valine/L-aspartate => pantothenate (module M00119, partly present)]
1. L-Valine <=> 3-Methyl-2-oxobutanoic acid. L-Valine + 2-Oxoglutarate <=> 3-Methyl-2-oxobutanoic acid + L-Glutamate (R01214, EC 2.6.1.42). Catalysed by branched-chain amino acid aminotransferase: PYG29_07245.
2. 3-Methyl-2-oxobutanoic acid => 2-Dehydropantoate. 5,10-Methylenetetrahydrofolate + 3-Methyl-2-oxobutanoic acid + H2O <=> Tetrahydrofolate + 2-Dehydropantoate (R01226, EC 2.1.2.11). Catalysed by 3-methyl-2-oxobutanoate hydroxymethyltransferase: panB (PYG29_08270).
3. 2-Dehydropantoate <=> (R)-Pantoate. Reaction R02472.
4. New starting compound: L-Aspartate => beta-Alanine. Reaction R00489.
5. (R)-Pantoate + beta-Alanine => Pantothenate. ATP + (R)-Pantoate + beta-Alanine <=> AMP + Diphosphate + Pantothenate (R02473, EC 6.3.2.1). Catalysed by pantoate--beta-alanine ligase: panC (PYG29_05530).

[Further reactions]
CoA + Apo-[acyl-carrier protein] => Acyl-carrier protein + Adenosine 3',5'-bisphosphate. CoA + Apo-[acyl-carrier protein] <=> Adenosine 3',5'-bisphosphate + Acyl-carrier protein (R01625, EC 2.7.8.7). Catalysed by holo-[acyl-carrier protein] synthase: acpS (PYG29_05240).
Pyruvate => (S)-2-Acetolactate. (S)-2-Acetolactate + CO2 <=> 2 Pyruvate (R00226, EC 2.2.1.6). Catalysed by acetolactate synthase I/II/III large subunit: ilvB (PYG29_06930); acetolactate synthase I/III small subunit: ilvN (PYG29_06935).
(S)-2-Acetolactate => (R)-2,3-Dihydroxy-3-methylbutanoate. (R)-2,3-Dihydroxy-3-methylbutanoate + NADP+ <=> (S)-2-Acetolactate + NADPH + H+ (R04439, EC 1.1.1.86). Catalysed by ketol-acid reductoisomerase: ilvC (PYG29_06940).
(R)-2,3-Dihydroxy-3-methylbutanoate => 3-Methyl-2-oxobutanoic acid. (R)-2,3-Dihydroxy-3-methylbutanoate <=> 3-Methyl-2-oxobutanoic acid + H2O (R04441, EC 4.2.1.9). Catalysed by dihydroxy-acid dehydratase: ilvD (PYG29_04575).
Pantetheine => Pantetheine 4'-phosphate. ATP + Pantetheine <=> ADP + Pantetheine 4'-phosphate (R02971, EC 2.7.1.33). Catalysed by biotin---[acetyl-CoA-carboxylase] ligase / type III pantothenate kinase: PYG29_00710.
N-((R)-Pantothenoyl)-L-cysteine => (R)-4'-Phosphopantothenoyl-L-cysteine. ATP + N-((R)-Pantothenoyl)-L-cysteine <=> ADP + (R)-4'-Phosphopantothenoyl-L-cysteine (R04391, EC 2.7.1.33). Catalysed by biotin---[acetyl-CoA-carboxylase] ligase / type III pantothenate kinase: PYG29_00710.

[Modules complete in this genome]
Valine/isoleucine biosynthesis, pyruvate => valine / 2-oxobutanoate => isoleucine (M00019)
Coenzyme A biosynthesis, pantothenate => CoA (M00120)
